Butanoate metabolism in Pseudomonas nitroreducens HBP1
Subsystem of AGORA2 Pseudomonas nitroreducens HBP1, a genome-scale metabolic model of Pseudomonas nitroreducens HBP1, version 2.01. It holds 12 reactions and 39 genes.
Reactions are grouped by the subsystem they have in other AGORA2 strains.

reaction | equation | compartment | EC | gene rule | PMID
ACOAD2: acyl-CoA dehydrogenase (hexanoyl-CoA) | H+ + trans-Hex-2-enoyl-CoA + NADH <-> Hexanoyl-CoA (n-C6:0CoA) + NAD+ | cytoplasm | 1.3.8.1 | g.214879.CDS.3884 or g.214879.CDS.6449 or g.214879.CDS.2429 or g.214879.CDS.625 or g.214879.CDS.2758 | -
BDH: (R)-3-Hydroxybutanoate:NAD+ oxidoreductase | (R)-3-hydroxybutyrate + NAD+ <-> Acetoacetate + H+ + NADH | cytoplasm | 1.1.1.30 | g.214879.CDS.109 or g.214879.CDS.4235 | -
GLUTCOADH2: glutaryl-CoA dehydrogenase | FAD + glutaryl-CoA(5-) + H+ -> crotonoyl-CoA(4-) + CO2 + FADH2 | cytoplasm | 1.3.8.6 | g.214879.CDS.2940 or g.214879.CDS.2802 | -
ACOAD1: acyl-CoA dehydrogenase (butanoyl-CoA) | crotonoyl-CoA(4-) + H+ + NADH <-> Butanoyl-CoA + NAD+ | cytoplasm | 1.3.8.1 | g.214879.CDS.3884 or g.214879.CDS.6449 or g.214879.CDS.2429 or g.214879.CDS.2758 or g.214879.CDS.625 or g.214879.CDS.1945 or g.214879.CDS.2387 or g.214879.CDS.973 or g.214879.CDS.2644 or g.214879.CDS.6027 or g.214879.CDS.2315 or g.214879.CDS.2521 or g.214879.CDS.2788 or g.214879.CDS.2499 or g.214879.CDS.4403 or g.214879.CDS.1749 or g.214879.CDS.2932 or g.214879.CDS.6393 or g.214879.CDS.2718 or g.214879.CDS.2704 or g.214879.CDS.1524 or g.214879.CDS.4905 | -
ACOAD1fi: acyl-CoA dehydrogenase (butanoyl-CoA) | Butanoyl-CoA + FAD -> crotonoyl-CoA(4-) + FADH2 | cytoplasm | - | - | -
HMGL: Hydroxymethylglutaryl-CoA lyase | Hydroxymethylglutaryl-CoA -> Acetoacetate + Acetyl-CoA | cytoplasm | 4.1.3.4 | g.214879.CDS.4892 | -
BUTCT: Acetyl-CoA:butyrate-CoA transferase | Acetyl-CoA + Butyrate -> Acetate + Butanoyl-CoA | cytoplasm | 2.8.3.8 | - | -
MALDDH: malate decarboxylating oxidoreductase (decarboxylating) | D-Malate + NAD+ -> CO2 + NADH + Pyruvate | cytoplasm | 1.1.1.83 | g.214879.CDS.4747 and g.214879.CDS.4747 | -
PHPB2i: acetoacetyl-CoA reductase reversible | Acetoacetyl-CoA + H+ + NADPH -> (S)-3-hydroxybutanoyl-CoA(4-) + NADP+ | cytoplasm | - | g.214879.CDS.5901 or g.214879.CDS.5901 | -
3HBCOAE: (S)-3-Hydroxybutanoyl-coa[c] 3-epimerase | (S)-3-hydroxybutanoyl-CoA(4-) <-> (R)-3-hydroxybutanoyl-CoA(4-) | cytoplasm | 5.1.2.3 | g.214879.CDS.4755 or g.214879.CDS.2072 or g.214879.CDS.7222 or g.214879.CDS.738 or g.214879.CDS.4587 or g.214879.CDS.6136 or g.214879.CDS.6136 or g.214879.CDS.4587 or g.214879.CDS.738 or g.214879.CDS.4755 or g.214879.CDS.2072 or g.214879.CDS.7222 | -
SSALxr: succinate-semialdehyde dehydrogenase (NAD), reversible | H2O + NAD+ + Succinic semialdehyde <-> 2 H+ + NADH + Succinate | cytoplasm | 1.2.1.16, 1.2.1.24 | g.214879.CDS.4443 or g.214879.CDS.3169 | -
SSALyr: succinate-semialdehyde dehydrogenase (NADP), reversible | H2O + NADP+ + Succinic semialdehyde <-> 2 H+ + NADPH + Succinate | cytoplasm | 1.2.1.16 | g.214879.CDS.2753 or g.214879.CDS.5713 or g.214879.CDS.3169 or g.214879.CDS.4443 | -

Genes: g.214879.CDS.4755, g.214879.CDS.2072, g.214879.CDS.7222, g.214879.CDS.738, g.214879.CDS.4587, g.214879.CDS.6136, g.214879.CDS.3884, g.214879.CDS.6449, g.214879.CDS.2429, g.214879.CDS.2758, g.214879.CDS.625, g.214879.CDS.1945, g.214879.CDS.2387, g.214879.CDS.973, g.214879.CDS.2644, g.214879.CDS.6027, g.214879.CDS.2315, g.214879.CDS.2521, g.214879.CDS.2788, g.214879.CDS.2499, g.214879.CDS.4403, g.214879.CDS.1749, g.214879.CDS.2932, g.214879.CDS.6393, g.214879.CDS.2718, g.214879.CDS.2704, g.214879.CDS.1524, g.214879.CDS.4905, g.214879.CDS.109, g.214879.CDS.4235, g.214879.CDS.2940, g.214879.CDS.2802, g.214879.CDS.4892, g.214879.CDS.4747, g.214879.CDS.5901, g.214879.CDS.4443, g.214879.CDS.3169, g.214879.CDS.2753, g.214879.CDS.5713